Pathway: Starch and sucrose metabolism - Thiobacillus sedimenti
KEGG pathway tsw00500
Organism: Thiobacillus sedimenti (Prokaryotes > Bacteria > Betaproteobacteria > Thiobacillus)
Projected from a reference pathway through KEGG orthologs, so not all of it need apply to this organism.
Only part of this genome's gene assignments is listed here.
Class: Metabolism > Carbohydrate metabolism

## Glycogen biosynthesis, glucose-1P => glycogen/starch (module M00854, complete in this genome)
1) D-Glucose 1-phosphate => UDP-glucose. UTP + D-Glucose 1-phosphate <=> Diphosphate + UDP-glucose (R00289, EC 2.7.7.9). Catalysed by UTP--glucose-1-phosphate uridylyltransferase: galU (VA613_03470).
2) UDP-glucose => Amylose. Reaction R00292.
3) From the substrate of step 1: D-Glucose 1-phosphate => ADP-glucose. ATP + D-Glucose 1-phosphate <=> Diphosphate + ADP-glucose (R00948, EC 2.7.7.27). Catalysed by glucose-1-phosphate adenylyltransferase: glgC (VA613_11285).
4) ADP-glucose => Amylose. ADP-glucose + Amylose <=> ADP + Amylose (R02421, EC 2.4.1.21). Catalysed by starch synthase: glgA (VA613_11265).
5) Amylose <=> Starch (R02110, EC 2.4.1.18). Catalysed by 1,4-alpha-glucan branching enzyme: glgB (VA613_11270).

## Further reactions
- Starch => D-Glucose 1-phosphate. Starch + Orthophosphate <=> Amylose + D-Glucose 1-phosphate (R02111, EC 2.4.1.1). Catalysed by 4-alpha-glucanotransferase: malQ (VA613_11275).
- D-Glucose 6-phosphate <=> D-Fructose 6-phosphate (R00771, EC 5.3.1.9). Catalysed by glucose-6-phosphate isomerase: pgi (VA613_08385), pgi (VA613_11295).
- Starch => D-Glucose. Starch + H2O <=> D-Glucose + Starch (R01790, EC 3.2.1.3). Catalysed by glucoamylase: VA613_12390.
- Maltose => D-Glucose + Amylose. Amylose + n D-Glucose <=> n Maltose (R05196, EC 2.4.1.25). Catalysed by 4-alpha-glucanotransferase: malQ.
- Dextrin => D-Glucose. Dextrin + H2O <=> D-Glucose + Dextrin (R01791, EC 3.2.1.3). Catalysed by glucoamylase: VA613_12390.
- D-Fructose => D-Fructose 6-phosphate. ATP + D-Fructose <=> ADP + D-Fructose 6-phosphate (R00760, EC 2.7.1.4). Catalysed by fructokinase: VA613_02815.
- D-Fructose + UDP-glucose => Sucrose. UDP-glucose + D-Fructose <=> UDP + Sucrose (R00806, EC 2.4.1.13). Catalysed by sucrose synthase: VA613_02825.

## Modules complete in this genome
- Glycogen biosynthesis, glucose-1P => glycogen/starch (M00854)
